Organism: Digitaria exilis
Source: MapMan bin assignment (PLAZA 5.0)

Component (4):
Dexi8A01G0000080, Dexi3B01G0000080, Dexi3A01G0000140, Dexi8B01G0000080

Component (5):
Dexi2A01G0012990, Dexi2A01G0032530, Dexi2B01G0012130, Dexi2B01G0031290, DexiUA01G0007250

Scaffolding component (4):
Dexi2A01G0013290, Dexi2B01G0012440, Dexi6A01G0000050, DexiUA01G0009840

Regulatory component TON2/FASS (2):
Dexi3A01G0011470, Dexi3B01G0011550

MapMan bin: Cell cycle organisation > cytokinesis > preprophase microtubule organization > TON1-TRM-PP2A (TTP) preprophase band formation complex
Identifier: 13.4.1.2
Parent bin: Cell cycle organisation > cytokinesis > preprophase microtubule organization
Child terms with annotated genes: Cell cycle organisation > cytokinesis > preprophase microtubule organization > TON1-TRM-PP2A (TTP) preprophase band formation complex > component TON1 (4); Cell cycle organisation > cytokinesis > preprophase microtubule organization > TON1-TRM-PP2A (TTP) preprophase band formation complex > component TRM (5); Cell cycle organisation > cytokinesis > preprophase microtubule organization > TON1-TRM-PP2A (TTP) preprophase band formation complex > scaffolding component PP2A-phosphatase (4); Cell cycle organisation > cytokinesis > preprophase microtubule organization > TON1-TRM-PP2A (TTP) preprophase band formation complex > PP2A-phosphatase regulatory component TON2/FASS (2)
